Protein sumoylation in Cryptococcus gattii WM276

Class: Protein modification. Proteins placed by automatic annotation (unreviewed entries).

Other members. Genes: CGB_D5230C (E6R438), CGB_F5510C (E6R8L6), CGB_M3310C (E6RFI4)
